Organism: Enterococcus sulfureus ATCC 49903. Proteins placed by automatic annotation (unreviewed entries).

Sub-pathway: D-glyceraldehyde 3-phosphate and glycerone phosphate from D-tagatose 6-phosphate
Step 1 of 2: tagatose-6-phosphate kinase (EC 2.7.1.144). Genes: I573_01519 (S0NR59)
  D-tagatofuranose 6-phosphate + ATP = D-tagatofuranose 1,6-bisphosphate + ADP + H(+) [RHEA:12420]

Pathway: D-tagatose 6-phosphate degradation (carbohydrate metabolism) in Enterococcus sulfureus ATCC 49903.
